EMBL GEMs Nocardia rhamnosiphila NBRC 108938 NRRL B 24637: Membrane bioenergetics
Organism: Nocardia rhamnosiphila NBRC 108938 NRRL B 24637
3 reactions and 4 genes.
The model file names no subsystems; reactions are grouped by the subsystem or pathway that their identifiers have in BiGG, VMH, KEGG or MetaCyc, so a group may be only a fragment of its pathway.

reaction | equation | compartment | EC | gene rule | PMID
FMNRy: FMN reductase  NADPH dependent | FMN + H+ + NADPH => NADP+ + Flavin mononucleotide reduced | cytosol | - | NRH01S_RS04205 | -
CYTB_B3: Menauinol oxidase  72 protons | 4 H+ [cytosol] + 0.5 O2 [cytosol] + Menaquinol 7 [cytosol] => H2O [cytosol] + 4 H+ [extracellular space] + Menaquinone 7 [cytosol] | several | - | - | -
NADH4: NADH dehydrogenase  Menaquinone 7  no proton | H+ + NADH + Menaquinone 7 => NAD+ + Menaquinol 7 | cytosol | - | WP_030522239.1 or WP_030525092.1 or WP_051714851.1 | -